# Photosynthesis > photophosphorylation > photosystem II > PS-II complex > oxygen-evolving center (OEC) extrinsic components > component OEC33/PsbO

Organism: Punica granatum
Source: MapMan bin assignment (PLAZA 5.0)

Genes assigned to this bin (1):
- PGR119G1424

Identifier: 1.1.1.2.2.1
Parent bin: Photosynthesis > photophosphorylation > photosystem II > PS-II complex > oxygen-evolving center (OEC) extrinsic components
